MapMan bin: Carbohydrate metabolism > gluconeogenesis > pyruvate orthophosphate dikinase activity > pyruvate orthophosphate dikinase
Species: Durio zibethinus
Database: MapMan bin assignment (PLAZA 5.0)
Identifier: 3.10.2.1
Parent bin: Carbohydrate metabolism > gluconeogenesis > pyruvate orthophosphate dikinase activity

Genes assigned to this bin (3):
- Duzib151G0049
- Duzib151G0209
- Duzib212G0153
